Pyruvate fermentation in Clostridium bornimense

Class: Fermentation. Proteins placed by automatic annotation (unreviewed entries).

Sub-pathway: formate from pyruvate
Step 1 of 1: formate C-acetyltransferase (EC 2.3.1.54). Genes: pflB (CM240_1735, W6RX12), pfl (CM240_1984, W6S476)
  formate + acetyl-CoA = pyruvate + CoA [RHEA:11844]
